Pathway: ABC transporters - Helicobacter bilis
KEGG pathway hbl02010
Organism: Helicobacter bilis (Prokaryotes > Bacteria > Campylobacterota > Helicobacter)
The steps and any description are KEGG's general ones. This genome's genes are matched to them by orthology.
Class: Environmental Information Processing > Membrane transport

The ATP-binding cassette (ABC) transporters form one of the largest known protein families, and are widespread in bacteria, archaea, and eukaryotes. They couple ATP hydrolysis to active transport of a wide variety of substrates such as ions, sugars, lipids, sterols, peptides, proteins, and drugs. The structure of a prokaryotic ABC transporter usually consists of three components; typically two integral membrane proteins each having six transmembrane segments, two peripheral proteins that bind and hydrolyze ATP, and a periplasmic (or lipoprotein) substrate-binding protein. Many of the genes for the three components form operons as in fact observed in many bacterial and archaeal genomes. On the other hand, in a typical eukaryotic ABC transporter, the membrane spanning protein and the ATP-binding protein are fused, forming a multi-domain protein with the membrane-spanning domain (MSD) and the nucleotide-binding domain (NBD).

Interactions and regulation (reference wiring, genes placed by orthology):
Key: -> activation, -| inhibition, => induced expression, =| repressed expression, --- binding, -+- dissociation, ..> indirect effect, -/- lost interaction, ... state change.
Orthophosphate is linked to the complex of pstB + XJ32_08060 [pstA] + XJ32_10480 [pstC] + XJ32_10475 [pstS] (relation type not given)
L-Arginine/L-Lysine/L-Histidine is linked to the complex of XJ32_02415 [artP] + XJ32_02425 [artQ] + XJ32_02420 [artR] (relation type not given)
Lipopolysaccharide is linked to the complex of XJ32_00390 [lptB] + XJ32_01895 [lptG] + XJ32_04595 [lptF] (relation type not given)
D-Methionine is linked to the complex of XJ32_08605 [metN] + XJ32_08600 [metI] + XJ32_11535 [metQ] (relation type not given)
Nickel(2+) is linked to the complex of XJ32_08615 [nikE] + nikC + XJ32_03620 [nikB] + XJ32_03625 [nikA] (relation type not given)
Phospholipid is linked to the complex of XJ32_06130 [mlaF] + XJ32_06135 [mlaE] + XJ32_06125 [mlaD] (relation type not given)
Zinc cation is linked to the complex of XJ32_04865 [znuC] + XJ32_06315 [znuB] + XJ32_00870 [znuA] (relation type not given)

Genes:
XJ32_06125: hypothetical protein [K02067]
XJ32_06135: ABC transporter [K02066]
XJ32_06130: sulfate ABC transporter ATP-binding protein [K02065]
XJ32_10475: phosphate ABC transporter substrate-binding protein [K02040]
XJ32_10480: phosphate ABC transporter permease [K02037]
XJ32_08060: phosphate ABC transporter permease [K02038]
pstB (XJ32_08065): phosphate ABC transporter ATP-binding protein [K02036; EC 7.3.2.1]
XJ32_02415: ABC transporter substrate-binding protein [K23059]
XJ32_02425: amino acid ABC transporter permease [K17077]
XJ32_02420: peptide ABC transporter ATP-binding protein [K23060; EC 7.4.2.1]
XJ32_11535: methionine ABC transporter substrate-binding protein [K02073]
XJ32_08600: ABC transporter permease [K02072]
XJ32_08605: methionine ABC transporter ATP-binding protein [K02071]
XJ32_03625: nickel ABC transporter substrate-binding protein [K15584]
XJ32_03620: nickel transporter permease NikB [K15585]
nikC (XJ32_03615): nickel transporter permease NikC [K15586]
XJ32_08615: nickel transporter ATP-binding protein [K10824; EC 7.2.2.11]
XJ32_10150: oligopeptide ABC transporter [K13893]
XJ32_00860: microcin ABC transporter permease [K13894]
XJ32_10600: ABC transporter permease [K13895]
XJ32_10515: peptide ABC transporter ATPase [K13896]
XJ32_00870: ABC transporter [K09815]
XJ32_06315: membrane protein [K09816]
XJ32_04865: ABC transporter [K09817; EC 7.2.2.20]
XJ32_04595: hypothetical protein [K07091]
XJ32_01895: hypothetical protein [K11720]
XJ32_00390: ABC transporter [K06861; EC 7.5.2.5]
XJ32_00315: hypothetical protein [K09811]
XJ32_00320: ABC transporter ATP-binding protein [K09812]
XJ32_04820: ABC transporter permease [K11085; EC 7.5.2.6]
